Organism: Tarenaya hassleriana
Source: MapMan bin assignment (PLAZA 5.0)

Genes assigned to this bin (1):
- THA.LOC104819716

MapMan bin: Protein modification > lipidation > glycophosphatidylinositol (GPI) anchor addition > GPI pre-assembly > GPI N-acetylglucosamine transferase complex > component PIG-H
Identifier: 18.3.4.1.1.3
Parent bin: Protein modification > lipidation > glycophosphatidylinositol (GPI) anchor addition > GPI pre-assembly > GPI N-acetylglucosamine transferase complex
